Pathway: RNA polymerase - Polaribacter huanghezhanensis
KEGG pathway phg03020
Organism: Polaribacter huanghezhanensis (Prokaryotes > Bacteria > Bacteroidota > Polaribacter)
Derived from the reference map by orthology, which does not show that the pathway is active here.
Class: Genetic Information Processing > Transcription

## Genes
rpoB (KCTC32516_01625): DNA-directed RNA polymerase subunit beta [K03043; EC 2.7.7.6]
rpoC (KCTC32516_01626): DNA-directed RNA polymerase subunit beta' [K03046; EC 2.7.7.6]
rpoA (KCTC32516_00203): DNA-directed RNA polymerase subunit alpha [K03040; EC 2.7.7.6]
